L-methionine biosynthesis via de novo pathway in Boletus reticuloceps

Class: Amino-acid biosynthesis. Proteins placed by automatic annotation (unreviewed entries).

Sub-pathway: L-homoserine from L-aspartate
Step 3 of 3: homoserine dehydrogenase (EC 1.1.1.3). Genes: JVT61DRAFT_15311 (A0A8I2YV98)
  L-homoserine + NADP(+) = L-aspartate 4-semialdehyde + NADPH + H(+) [RHEA:15761]

Not placed at a step:
Other members. Genes: JVT61DRAFT_12950 (A0A8I2YT33)
